Protein homeostasis > proteolysis > metallopeptidase activities > carboxypeptidase activities
Lotus japonicus, MapMan bin assignment (MapMan store resource 543)

Identifier: 19.4.5.7
Parent bin: Protein homeostasis > proteolysis > metallopeptidase activities
Child terms with annotated genes: Protein homeostasis > proteolysis > metallopeptidase activities > carboxypeptidase activities > M14-class carboxypeptidase (1); Protein homeostasis > proteolysis > metallopeptidase activities > carboxypeptidase activities > M14-class carboxypeptidase (SOL) (1); Protein homeostasis > proteolysis > metallopeptidase activities > carboxypeptidase activities > M28-class carboxypeptidase (5)

Protein homeostasis > proteolysis > metallopeptidase activities > carboxypeptidase activities > M14-class carboxypeptidase (1):
lotjagi1g1v0435600

Protein homeostasis > proteolysis > metallopeptidase activities > carboxypeptidase activities > M14-class carboxypeptidase (SOL) (1):
- lotjagi5g1v0287600

Protein homeostasis > proteolysis > metallopeptidase activities > carboxypeptidase activities > M28-class carboxypeptidase (5):
- lotjagi1g1v0742100_lc
- lotjagi2g1v0225800
- lotjagi2g1v0225900
- lotjagi4g1v0364900
- lotjagi5g1v0274600
